Organism: Coffea canephora
Source: MapMan bin assignment (PLAZA 5.0)

Genes assigned to this bin (4):
Cc00_g24540, Cc07_g19740, Cc07_g19750, Cc07_g19760

MapMan bin: Chromatin organisation > post-translational histone modification > histone deacetylation > HD1 histone deacetylase family > class-I histone deacetylase activities > SNL-HDA19 histone deacetylase complex > associated component HDC1/Rxt3
Identifier: 12.3.2.1.1.2.5
Parent bin: Chromatin organisation > post-translational histone modification > histone deacetylation > HD1 histone deacetylase family > class-I histone deacetylase activities > SNL-HDA19 histone deacetylase complex
